IMP biosynthesis via salvage pathway in Pelagicoccus albus

Class: Purine metabolism. Proteins placed by automatic annotation (unreviewed entries).

Sub-pathway: IMP from hypoxanthine
Step 1 of 1: hypoxanthine phosphoribosyltransferase (EC 2.4.2.8). Genes: hpt (H5P27_16555, A0A7X1B8S9)
  GMP + diphosphate = guanine + 5-phospho-alpha-D-ribose 1-diphosphate [RHEA:25424]
  IMP + diphosphate = hypoxanthine + 5-phospho-alpha-D-ribose 1-diphosphate [RHEA:17973]
